Guanine degradation in Pterocles burchelli

Class: Purine metabolism. Proteins placed by automatic annotation (unreviewed entries).

Sub-pathway: xanthine from guanine
Step 1 of 1: guanine deaminase (EC 3.5.4.3). Genes: Gda (PTEBUR_R01275, A0A7K5YYF8)
  guanine + H2O + H(+) = xanthine + NH4(+) [RHEA:14665]
